Pathway: Oxidative phosphorylation - Glycocaulis alkaliphilus
KEGG pathway gak00190
Organism: Glycocaulis alkaliphilus (Prokaryotes > Bacteria > Alphaproteobacteria > Glycocaulis)
Derived from the reference map by orthology, which does not show that the pathway is active here.
Only part of this genome's gene assignments is listed here.
Class: Metabolism > Energy metabolism

Reactions
  Succinate + Quinone => Fumarate + Hydroquinone. Quinone + Succinate <=> Hydroquinone + Fumarate (R02164, EC 1.3.5.1). Catalysed by succinate dehydrogenase flavoprotein subunit: X907_2439; succinate dehydrogenase iron-sulfur subunit: X907_2438; succinate dehydrogenase cytochrome b subunit: X907_2441; succinate dehydrogenase membrane anchor subunit: X907_2440.
  Ubiquinone + NADH + H+ => Ubiquinol + NAD+. Ubiquinone + NADH + H+ + 4 H+ <=> Ubiquinol + NAD+ + 4 H+ (R11945, EC 7.1.1.2). Catalysed by NADH-quinone oxidoreductase subunit A: X907_1803; NADH-quinone oxidoreductase subunit B: X907_1802; NADH-quinone oxidoreductase subunit C: X907_1801; NADH-quinone oxidoreductase subunit D: X907_1800; NADH-quinone oxidoreductase subunit E: X907_1798; NADH-quinone oxidoreductase subunit F: X907_1797; NADH-quinone oxidoreductase subunit G: X907_1794; NADH-quinone oxidoreductase subunit H: X907_1793; NADH-quinone oxidoreductase subunit I: X907_1792; NADH-quinone oxidoreductase subunit J: X907_1791; NADH-quinone oxidoreductase subunit K: X907_1790; NADH-quinone oxidoreductase subunit L: X907_1789; NADH-quinone oxidoreductase subunit M: X907_1788; NADH-quinone oxidoreductase subunit N: X907_1787.

Other genes on the map
  X907_0416: Ubiquinol-cytochrome c reductase iron-sulfur subunit [K00411; EC 7.1.1.8]
  X907_0417: ubiquinol-cytochrome c reductase cytochrome b subunit [K00412]
  X907_0418: ubiquinol-cytochrome c reductase cytochrome c1 subunit [K00413]
  X907_0480: protein YbgT [K00424; EC 7.1.1.7]
  X907_0478: cytochrome d ubiquinol oxidase subunit I [K00425; EC 7.1.1.7]
  X907_0479: cytochrome bd-type quinol oxidase subunit 2 CydB [K00426; EC 7.1.1.7]
  X907_0836: polyphosphate kinase [K00937; EC 2.7.4.1]
  X907_1835: inorganic diphosphatase [K01507; EC 3.6.1.1]
  X907_1178: F-type H+-transporting ATPase subunit a [K02108]
  X907_1175: F0F1 ATP synthase subunit B [K02109]
  X907_1177: F-type H+-transporting ATPase subunit c [K02110]
  X907_0228: F0F1 ATP synthase subunit alpha [K02111; EC 7.1.2.2, 7.2.2.1]
  X907_0230: F0F1 ATP synthase subunit beta [K02112; EC 7.1.2.2, 7.2.2.1]
  X907_0227: F-type H+-transporting ATPase subunit delta [K02113]
  X907_0232: F-type H+-transporting ATPase subunit epsilon [K02114]
  X907_0229: F-type H+-transporting ATPase subunit gamma [K02115]
  X907_0989: protoheme IX farnesyltransferase [K02257; EC 2.5.1.141]
  X907_0991: cytochrome c oxidase assembly protein subunit 11 [K02258]
  X907_1825: cytochrome oxidase assembly factor [K02259; EC 1.17.99.9]
  X907_0988: cytochrome c oxidase polypeptide I CoxA [K02274; EC 7.1.1.9]
  X907_0987: cytochrome-c oxidase [K02275; EC 7.1.1.9]
  X907_2592: cytochrome c oxidase, subunit II [K02275; EC 7.1.1.9]
  X907_0992: cytochrome c oxidase, subunit III [K02276; EC 7.1.1.9]
  X907_0717: cytochrome c, class I [K08738]
  X907_1229: cytochrome c family protein [K08738]
  X907_2591: cytochrome-c oxidase [K15408; EC 7.1.1.9]
  X907_0109: hypothetical protein [K22468; EC 2.7.4.34]

Modules complete in this genome
  Cytochrome bd ubiquinol oxidase (M00153)
  NADH:quinone oxidoreductase, prokaryotes (M00144)
  Succinate dehydrogenase, prokaryotes (M00149)
  Cytochrome bc1 complex respiratory unit (M00151)
  Cytochrome c oxidase, prokaryotes (M00155)
  F-type ATPase, prokaryotes and chloroplasts (M00157)
